MapMan bin: Protein biosynthesis > organelle machinery > plastidial ribosome > small ribosomal subunit proteome > component psRPS13 or mtRPS13
Species: Pisum sativum
Database: MapMan bin assignment (PLAZA 5.0)
Identifier: 17.7.2.2.13
Parent bin: Protein biosynthesis > organelle machinery > plastidial ribosome > small ribosomal subunit proteome

Genes assigned to this bin (2):
- Psat5g134240
- Psat7g162680
